NAD(+) biosynthesis in Microvirga flocculans

Class: Cofactor biosynthesis. Proteins placed by automatic annotation (unreviewed entries).

Sub-pathway: nicotinate D-ribonucleotide from nicotinate
Step 1 of 1: nicotinate phosphoribosyltransferase (EC 6.3.4.21). Genes: GGR34_002007 (A0A7W6IF73), pncB (GGR34_000665, A0A7W6N731)
  5-phospho-alpha-D-ribose 1-diphosphate + nicotinate + ATP + H2O = nicotinate beta-D-ribonucleotide + ADP + phosphate + diphosphate [RHEA:36163]

Sub-pathway: deamido-NAD(+) from nicotinate D-ribonucleotide
Step 1 of 1: nicotinate-nucleotide adenylyltransferase (EC 2.7.7.18). Genes: nadD (GGR34_000040, A0A7W6IC36)
  nicotinate beta-D-ribonucleotide + ATP + H(+) = deamido-NAD(+) + diphosphate [RHEA:22860]

Sub-pathway: NAD(+) from deamido-NAD(+) (L-Gln route)
Step 1 of 1: NAD(+) synthase (glutamine-hydrolyzing) (EC 6.3.5.1). Genes: nadE (GGR34_000368, A0A7W6IC79), nadE (GGR34_001034, A0A7W6N783)
  deamido-NAD(+) + L-glutamine + ATP + H2O = L-glutamate + AMP + diphosphate + NAD(+) + H(+) [RHEA:24384]
